Pyridoxal 5'-phosphate salvage in Candidatus Liberibacter americanus str. Sao Paulo

Class: Cofactor metabolism. Proteins placed by automatic annotation (unreviewed entries).

Sub-pathway: pyridoxal 5'-phosphate from pyridoxine 5'-phosphate
Step 1 of 1: pyridoxal 5'-phosphate synthase (EC 1.4.3.5). Genes: pdxH (lam_814, U6B5D3)
  pyridoxine 5'-phosphate + O2 = pyridoxal 5'-phosphate + H2O2 [RHEA:15149]
  pyridoxamine 5'-phosphate + O2 + H2O = pyridoxal 5'-phosphate + H2O2 + NH4(+) [RHEA:15817]
